RNA biosynthesis > transcriptional regulation > transcription factor (TCX/CPP)
Lotus japonicus, MapMan bin assignment (MapMan store resource 543)

Identifier: 15.5.9
Parent bin: RNA biosynthesis > transcriptional regulation

Genes assigned to this bin (6):
lotjagi1g1v0401500 lotjagi5g1v0311500_lc lotjagi2g1v0454200 lotjagi2g1v0217800 lotjagi5g1v0061200 lotjagi4g1v0448200
